MapMan bin: Coenzyme metabolism > NAD/NADP biosynthesis > NAD homeostasis > nicotinate N-methyltransferase
Species: Aquilegia oxysepala
Database: MapMan bin assignment (PLAZA 5.0)
Identifier: 7.9.6.1
Parent bin: Coenzyme metabolism > NAD/NADP biosynthesis > NAD homeostasis

Genes assigned to this bin (1):
- Aqoxy1G01045
